Organism: Glycine max
Source: MapMan bin assignment (PLAZA 5.0)

Genes assigned to this bin (9):
- LOC100784146 (probable 1-acyl-sn-glycerol-3-phosphate acyltransferase 4)
- LOC100792858 (1-acyl-sn-glycerol-3-phosphate acyltransferase 2)
- LOC100804865 (probable 1-acyl-sn-glycerol-3-phosphate acyltransferase 5)
- LOC100805704 (1-acyl-sn-glycerol-3-phosphate acyltransferase 2)
- LOC100808657 (probable 1-acyl-sn-glycerol-3-phosphate acyltransferase 4-like)
- LOC100812696 (1-acyl-sn-glycerol-3-phosphate acyltransferase 2)
- LOC100814107 (1-acyl-sn-glycerol-3-phosphate acyltransferase 2)
- LOC100814885 (probable 1-acyl-sn-glycerol-3-phosphate acyltransferase 5)
- LOC100817230 (1-acyl-sn-glycerol-3-phosphate acyltransferase 3)

MapMan bin: Lipid metabolism > glycerolipid biosynthesis > phosphatidate > endoplasmic reticulum phosphatidate biosynthesis > lysophosphatidate acyltransferase (LPAT)
Identifier: 5.2.1.2.4
Parent bin: Lipid metabolism > glycerolipid biosynthesis > phosphatidate > endoplasmic reticulum phosphatidate biosynthesis
